Menaquinone biosynthesis in Halorubrum salipaludis

Class: Quinol/quinone metabolism. Proteins placed by automatic annotation (unreviewed entries).

Sub-pathway: menaquinol from 1,4-dihydroxy-2-naphthoate
Step 1 of 2: 1,4-dihydroxy-2-naphthoate polyprenyltransferase (EC 2.5.1.74). Genes: menA (CK500_04415, A0A2A2FJB5)
  an all-trans-polyprenyl diphosphate + 1,4-dihydroxy-2-naphthoate + H(+) = a 2-demethylmenaquinol + CO2 + diphosphate [RHEA:26478]

Not placed at a step:
Member: o-succinylbenzoate synthase (EC 4.2.1.113). Genes: menC (CK500_04420, A0A2A2FII8)
  (1R,6R)-6-hydroxy-2-succinyl-cyclohexa-2,4-diene-1-carboxylate = 2-succinylbenzoate + H2O [RHEA:10196]
Member: 2-succinyl-5-enolpyruvyl-6-hydroxy-3-cyclohexene-1-carboxylic-acid synthase (EC 2.2.1.9). Genes: menD (CK500_03305, A0A2A2FJ20)
  isochorismate + 2-oxoglutarate + H(+) = 5-enolpyruvoyl-6-hydroxy-2-succinyl-cyclohex-3-ene-1-carboxylate + CO2 [RHEA:25593]
Member: 1,4-dihydroxy-2-naphthoyl-CoA synthase (EC 4.1.3.36). Genes: menB (CK500_13885, A0A2A2FDI2)
  2-succinylbenzoyl-CoA + H(+) = 1,4-dihydroxy-2-naphthoyl-CoA + H2O [RHEA:26562]
